Organism: Naasia lichenicola. Proteins placed by automatic annotation (unreviewed entries).

Member: cytochrome-c oxidase (EC 7.1.1.9). Genes: ctaD (E6C64_03620, A0A4S4FRY2)
  4 Fe(II)-[cytochrome c] + O2 + 8 H(+)(in) = 4 Fe(III)-[cytochrome c] + 2 H2O + 4 H(+)(out) [RHEA:11436]

Pathway: oxidative phosphorylation (energy metabolism) in Naasia lichenicola.
